Hjv
Organism: Mus musculus (translated from human by orthology)
Evidence: text mining, prediction, high-throughput screens or automatic expansion of pathway diagrams; not curated as such by hand
Identifier: Q7TQ32
Protein name: Hemojuvelin

Text-mined or predicted regulation:
Ar (Androgen receptor) regulates transcription of Hjv [HTRIdb, PAZAR, DoRothEA confidence D; PMID 20610535]
Mafb (Transcription factor MafB) induces transcription of Hjv [ExTRI; PMID 22753472]
Mef2c induces transcription of Hjv [GEREDB; PMID 20858542]
Myog (Myogenin) induces transcription of Hjv [GEREDB; PMID 20858542]
Nr5a1 (Steroidogenic factor 1) induces transcription of Hjv [ExTRI; PMID 21832074]
Transcription factors without a cited paper, each regulates transcription of Hjv: Adnp, Arid3a, Atf3, Cebpd, Deaf1, E2f1, Etv4, Mbd1, Mybl2, Nfe2l2, Nfya, Nr2f6, Srebf2, Tbp, Tead4, Tfdp1, Yy1, Zbtb33, Zfp110, Zfp217, Zfp369, Zfp384, Zhx1, Zkscan1 [ReMap, DoRothEA confidence D]; Cebpa [JASPAR, PAZAR, DoRothEA confidence C]; Ctcf, Fos, Foxa1, Gata2, Gata3, Hnf4a, Stat1, Tfap2c [PAZAR, DoRothEA confidence D]; Ets1 [PAZAR, ReMap, DoRothEA confidence B]